A KEGG organism pathway
Organism: Leptopilina boulardi (Eukaryotes > Animals > Insects > Hymenoptera)
Derived from the reference map by orthology, which does not show that the pathway is active here.
Only part of this genome's gene assignments is listed here.

[Reactions]
  (Glc)3 (GlcNAc)2 (Man)9 (PP-Dol)1 + Protein asparagine => Dolichyl diphosphate + (Glc)3 (GlcNAc)2 (Man)9 (Asn)1. Protein asparagine + G00008 <=> Dolichyl diphosphate + G00009 (R05976, EC 2.4.99.18). Catalysed by dolichyl-diphosphooligosaccharide---protein glycosyltransferase subunit 4: 127277355; dolichyl-diphosphooligosaccharide---protein glycosyltransferase: Stt3B (127281273); dolichyl-diphosphooligosaccharide---protein glycosyltransferase subunit 1 (ribophorin I): Rpn1 (127283576); dolichyl-diphosphooligosaccharide---protein glycosyltransferase subunit 2 (ribophorin II): OstDelta (127283526); dolichyl-diphosphooligosaccharide---protein glycosyltransferase subunit DAD1/OST2: Dad1 (127291297); dolichyl-diphosphooligosaccharide---protein glycosyltransferase subunit DDOST/WBP1: Ost48 (127283395); dolichyl-diphosphooligosaccharide---protein glycosyltransferase subunit MAGT1/TUSC3: Ostgamma (127281335); oligosaccharyltransferase complex subunit OSTC: 127279825; transmembrane protein 258: kud (127281954); dolichyl-diphosphooligosaccharide--protein glycosyltransferase subunit KCP2: 127288121.
  (GlcNAc)2 (Man)9 (Asn)1 => (GlcNAc)2 (Man)8 (Asn)1. H2O + G00011 <=> D-Mannose + G10694 (R06722, EC 3.2.1.209). Catalysed by endoplasmic reticulum Man9GlcNAc2 1,2-alpha-mannosidase: alpha-Man-Ib (127287430).
  (GlcNAc)2 (Man)8 (Asn)1 => (GlcNAc)2 (Man)5 (Asn)1. G10694 + 3 H2O <=> G00012 + 3 D-Mannose (R12479, EC 3.2.1.113). Catalysed by mannosyl-oligosaccharide alpha-1,2-mannosidase: alpha-Man-Ia (127287709).
  (GlcNAc)2 (Man)5 (Asn)1 => (GlcNAc)3 (Man)5 (Asn)1. UDP-N-acetyl-D-glucosamine + G00012 <=> UDP + G00013 (R05983, EC 2.4.1.101). Catalysed by alpha-1,3-mannosyl-glycoprotein beta-1,2-N-acetylglucosaminyltransferase: Mgat1 (127289677).
  (GlcNAc)3 (Man)5 (Asn)1 => (GlcNAc)3 (Man)3 (Asn)1. G00013 + 2 H2O <=> G00014 + 2 alpha-D-Mannose (R05984, EC 3.2.1.114). Catalysed by alpha-mannosidase II: alpha-Man-IIa (127281187).
  (GlcNAc)3 (Man)3 (Asn)1 => (GlcNAc)4 (Man)3 (Asn)1. UDP-N-acetyl-D-glucosamine + G00014 <=> UDP + G00015 (R05985, EC 2.4.1.143). Catalysed by alpha-1,6-mannosyl-glycoprotein beta-1,2-N-acetylglucosaminyltransferase: Mgat2 (127288724).
  (GlcNAc)4 (Man)3 (Asn)1 => Core fucose. GDP-L-fucose + G00015 <=> GDP + Core fucose (R05988, EC 2.4.1.68). Catalysed by glycoprotein 6-alpha-L-fucosyltransferase: FucT6 (127277941).
  (GlcNAc)4 (Man)3 (Xyl)1 (Asn)1 => (GlcNAc)4 (LFuc)1 (Man)3 (Xyl)1 (Asn)1. GDP-L-fucose + G00179 <=> GDP + G13056 (R09318, EC 2.4.1.214). Catalysed by glycoprotein 3-alpha-L-fucosyltransferase: FucTA (127288275).
  (GlcNAc)3 (Man)3 (Asn)1 => (GlcNAc)3 (LFuc)1 (Man)3 (Asn)1. GDP-L-fucose + G00014 <=> GDP + G10770 (R09319, EC 2.4.1.68). Catalysed by glycoprotein 6-alpha-L-fucosyltransferase: FucT6.
  (Gal)1 (GlcNAc)3 (LFuc)1 (Man)3 (Asn)1 => (Gal)1 (GlcNAc)2 (LFuc)1 (Man)3 (Asn)1. G13057 + H2O <=> N-Acetyl-D-glucosamine + G13058 (R09323, EC 3.2.1.52). Catalysed by hexosaminidase: 127287316, 127289793.
  (Gal)1 (GlcNAc)2 (LFuc)1 (Man)3 (Asn)1 => (Gal)1 (GlcNAc)2 (LFuc)2 (Man)3 (Asn)1. GDP-L-fucose + G13058 <=> GDP + G13059 (R09324, EC 2.4.1.-). Catalysed by alpha-1,3-fucosyltransferase: FucTC (127277528).
  (GlcNAc)3 (LFuc)1 (Man)3 (Asn)1 => (GlcNAc)3 (LFuc)2 (Man)3. GDP-L-fucose + G10770 <=> GDP + G05477 (R11318, EC 2.4.1.214). Catalysed by glycoprotein 3-alpha-L-fucosyltransferase: FucTA.
  (GlcNAc)3 (LFuc)2 (Man)3 => (GlcNAc)2 (LFuc)2 (Man)3 (Asn)1. G05477 + H2O <=> G10920 + N-Acetyl-D-glucosamine (R11317, EC 3.2.1.52). Catalysed by beta-hexosaminidase Fdl: fdl (127290228).
  UDP-N-acetyl-D-glucosamine + N-Acetyl-D-glucosaminyldiphosphodolichol <=> UDP + N,N'-Chitobiosyldiphosphodolichol (R05970, EC 2.4.1.141). Catalysed by beta-1,4-N-acetylglucosaminyltransferase: Alg13 (127289447).
  GDP-D-mannose + N,N'-Chitobiosyldiphosphodolichol <=> GDP + G00003 (R05972, EC 2.4.1.142). Catalysed by beta-1,4-mannosyltransferase: Alg1 (127290214).
  GDP-D-mannose + G00003 <=> GDP + G00004 (R05973, EC 2.4.1.132). Catalysed by alpha-1,3/alpha-1,6-mannosyltransferase: Alg2 (127277239).
  UDP-N-acetyl-D-glucosamine + G00015 <=> UDP + G00020 (R05987, EC 2.4.1.145). Catalysed by alpha-1,3-mannosylglycoprotein beta-1,4-N-acetylglucosaminyltransferase A/B: Mgat4a (127288700).
  G00005 + GDP-D-mannose <=> G10526 + GDP (R06127, EC 2.4.1.131). Catalysed by alpha-1,2-mannosyltransferase: 127288893.
  G10526 + GDP-D-mannose <=> G00006 + GDP (R06128, EC 2.4.1.131). Catalysed by alpha-1,2-mannosyltransferase: 127288893.
  GDP-D-mannose + G00004 <=> GDP + G00005 (R06238, EC 2.4.1.257). Catalysed by alpha-1,3/alpha-1,6-mannosyltransferase: Alg2.
  Dolichyl phosphate D-mannose + G00006 <=> Dolichyl phosphate + G10595 (R06258, EC 2.4.1.258). Catalysed by alpha-1,3-mannosyltransferase: Alg3 (127290027).
  Dolichyl phosphate D-mannose + G10596 <=> Dolichyl phosphate + G10597 (R06260, EC 2.4.1.260). Catalysed by alpha-1,6-mannosyltransferase: Alg12 (127281177).
  Dolichyl phosphate D-mannose + G10597 <=> Dolichyl phosphate + G00007 (R06261, EC 2.4.1.261). Catalysed by alpha-1,2-mannosyltransferase: Alg9 (127286923).

[Interactions and regulation (reference wiring, genes placed by orthology)]
  alpha-Man-Ib is linked to alpha-Man-Ia (relation type not given).
  alpha-Man-Ia is linked to Mgat1 (relation type not given).
  Mgat1 is linked to alpha-Man-IIa (relation type not given).
  alpha-Man-IIa is linked to Mgat2 (relation type not given).
  FucTA is linked to Hexo1/127278905 [HEXA_B] (relation type not given).

[Other genes on the map]
  127278905: chitooligosaccharidolytic beta-N-acetylglucosaminidase isoform X1 [K12373; EC 3.2.1.52]
  Hexo1 (127289836): chitooligosaccharidolytic beta-N-acetylglucosaminidase [K12373; EC 3.2.1.52]

This pathway is Various types of N-glycan biosynthesis - Leptopilina boulardi.
KEGG pathway lbd00513
Class: Metabolism > Glycan biosynthesis and metabolism

[Modules complete in this genome]
  N-glycosylation by oligosaccharyltransferase (M00072)
